LPS lipid A biosynthesis in Entomomonas moraniae

Class: Bacterial outer membrane biogenesis. Proteins placed by automatic annotation (unreviewed entries).

Member: glucosamine-1-phosphate N-acetyltransferase (EC 2.3.1.157); UDP-N-acetylglucosamine diphosphorylase (EC 2.7.7.23). Genes: glmU (DM558_12675, A0A3Q9JMH6)
  alpha-D-glucosamine 1-phosphate + acetyl-CoA = N-acetyl-alpha-D-glucosamine 1-phosphate + CoA + H(+) [RHEA:13725]
  N-acetyl-alpha-D-glucosamine 1-phosphate + UTP + H(+) = UDP-N-acetyl-alpha-D-glucosamine + diphosphate [RHEA:13509]
Member: UDP-3-O-(3-hydroxymyristoyl)glucosamine N-acyltransferase (EC 2.3.1.191). Genes: lpxD (DM558_13415, A0A3Q9JMN0)
  a UDP-3-O-[(3R)-3-hydroxyacyl]-alpha-D-glucosamine + a (3R)-hydroxyacyl-[ACP] = a UDP-2-N,3-O-bis[(3R)-3-hydroxyacyl]-alpha-D-glucosamine + holo-[ACP] + H(+) [RHEA:53836]
Member: lipid-A-disaccharide synthase (EC 2.4.1.182). Genes: lpxB (DM558_13425, A0A3Q9JN18)
  a lipid X + a UDP-2-N,3-O-bis[(3R)-3-hydroxyacyl]-alpha-D-glucosamine = a lipid A disaccharide + UDP + H(+) [RHEA:67828]
